Organism: Aquilegia oxysepala
Source: MapMan bin assignment (PLAZA 5.0)

Component (1):
Aqoxy7G02694

Component (1):
Aqoxy2G03248

MapMan bin: Carbohydrate metabolism > starch metabolism > biosynthesis > ISA1-ISA2 isoamylase-type starch debranching complex
Identifier: 3.2.2.6
Parent bin: Carbohydrate metabolism > starch metabolism > biosynthesis
Child terms with annotated genes: Carbohydrate metabolism > starch metabolism > biosynthesis > ISA1-ISA2 isoamylase-type starch debranching complex > component ISA1 (1); Carbohydrate metabolism > starch metabolism > biosynthesis > ISA1-ISA2 isoamylase-type starch debranching complex > component ISA2 (1)
